Amino acid metabolism > biosynthesis > glutamate family > histidine > ribose-phosphate diphosphokinase
Chenopodium quinoa, MapMan bin assignment (PLAZA 5.0)

Identifier: 4.1.1.2.1
Parent bin: Amino acid metabolism > biosynthesis > glutamate family > histidine

Genes assigned to this bin (5):
AUR62029141 AUR62029142 LOC110709227 LOC110712592 LOC110717091
